# Phytohormone action > signalling peptides > CRP (cysteine-rich-peptide) category > EPF/EPFL-peptide activity > ERF-peptide receptor (ER)

Organism: Selaginella moellendorffii
Source: MapMan bin assignment (PLAZA 5.0)

Genes assigned to this bin (2):
- SMO196G0266
- SMO141G0132

Identifier: 11.10.2.3.2
Parent bin: Phytohormone action > signalling peptides > CRP (cysteine-rich-peptide) category > EPF/EPFL-peptide activity
